Glycine biosynthesis in Microbacterium hominis

Class: Amino-acid biosynthesis. Proteins placed by automatic annotation (unreviewed entries).

Sub-pathway: glycine from L-serine
Step 1 of 1: glycine hydroxymethyltransferase (EC 2.1.2.1). Genes: glyA (RM52_05570, A0A0B4DW75), glyA (HQM25_12670, A0A7D4U8M6)
  (6R)-5,10-methylene-5,6,7,8-tetrahydrofolate + glycine + H2O = (6S)-5,6,7,8-tetrahydrofolate + L-serine [RHEA:15481]
